One subsystem of AGORA2 Tetragenococcus koreensis KCTC 3924, a genome-scale metabolic model of Tetragenococcus koreensis KCTC 3924, version 2.01: 3 reactions and 2 genes.

reaction | equation | compartment | EC | gene rule | PMID
Aminobutyraldehyde Dehydrogenase | 4-Aminobutanal + H2O + NAD+ => 4-Aminobutanoate + 2 H+ + NADH | cytosol | 1.2.1.-, 1.2.1.19, 1.2.1.3 | Tetragenococcus_koreensis_KCTC_3924__.RAST.CDS.456 or Tetragenococcus_koreensis_KCTC_3924__.RAST.CDS.670 | -
4-Aminobutyraldehyde:nad[c]+ oxidoreductase | 4-Aminobutanal + H2O + NADP+ <=> 4-Aminobutanoate + 2 H+ + NADPH | cytosol | 1.2.1.3 | Tetragenococcus_koreensis_KCTC_3924__.RAST.CDS.456 or Tetragenococcus_koreensis_KCTC_3924__.RAST.CDS.670 | -
Beta-Aminopropion Aldehyde:NAD+ Oxidoreductase | beta-Aminopropion aldehyde + H2O + NAD+ => beta-alanine + 2 H+ + NADH | cytosol | - | Tetragenococcus_koreensis_KCTC_3924__.RAST.CDS.670 or Tetragenococcus_koreensis_KCTC_3924__.RAST.CDS.456 | -

Genes: Tetragenococcus_koreensis_KCTC_3924__.RAST.CDS.456, Tetragenococcus_koreensis_KCTC_3924__.RAST.CDS.670

Subsystem: Beta-alanine metabolism